# KLRK1
Organism: Ovis aries

Ligands in cell-cell communication lists:
ENSOARG00020004408: listed by ConnectomeDB2025; inferred from the human pair; PMID 11239445, 19424970, 19658097
ENSOARG00020004455: listed by ConnectomeDB2025; inferred from the human pair; PMID 12732206, 14508119
RAE1: listed by ConnectomeDB2025; inferred from the human pair; PMID 10894171